Amino acid metabolism > degradation > branched-chain amino acid > isoleucine
Oropetium thomaeum, MapMan bin assignment (PLAZA 5.0)

Identifier: 4.2.7.7
Parent bin: Amino acid metabolism > degradation > branched-chain amino acid
Child terms with annotated genes: Amino acid metabolism > degradation > branched-chain amino acid > isoleucine > 3-hydroxypropionate dehydrogenase (1)

Amino acid metabolism > degradation > branched-chain amino acid > isoleucine > 3-hydroxypropionate dehydrogenase (1):
Ot_Chr2_g15593
